A KEGG organism pathway
Organism: Weissella sagaensis (Prokaryotes > Bacteria > Bacilli > Weissella)
The steps and any description are KEGG's general ones. This genome's genes are matched to them by orthology.
Only part of this genome's gene assignments is listed here.

Reactions:
- Selenite => Hydrogen selenide. Hydrogen selenide + 3 NADP+ + 3 H2O <=> Selenite + 3 NADPH + 5 H+ (R03596, EC 1.8.1.9). Catalysed by thioredoxin reductase (NADPH): trxB (AB9G37_05115).
- Methylselenic acid => Methaneselenol. 2 NADPH + 2 H+ + Methylselenic acid <=> 2 NADP+ + 2 H2O + Methaneselenol (R09372, EC 1.8.1.9). Catalysed by thioredoxin reductase (NADPH): trxB.

Name of this pathway: Selenocompound metabolism - Weissella sagaensis
KEGG pathway wsa00450
Class: Metabolism > Metabolism of other amino acids
